# Sesquiterpenoid and triterpenoid biosynthesis - Prosopis cineraria
KEGG pathway pcin00909
Organism: Prosopis cineraria (Eukaryotes > Plants > Eudicots > Pea family)
Projected from a reference pathway through KEGG orthologs, so not all of it need apply to this organism.
Class: Metabolism > Metabolism of terpenoids and polyketides

## Reactions
* trans,trans-Farnesyl diphosphate => Presqualene diphosphate. 2 trans,trans-Farnesyl diphosphate <=> Diphosphate + Presqualene diphosphate (R00702, EC 2.5.1.21). Catalysed by farnesyl-diphosphate farnesyltransferase: 129292994, 129293215.
* Presqualene diphosphate => Squalene. Presqualene diphosphate + NADPH + H+ <=> Diphosphate + Squalene + NADP+ (R02872, EC 2.5.1.21). Catalysed by farnesyl-diphosphate farnesyltransferase: 129292994, 129293215.
* Squalene => (S)-2,3-Epoxysqualene. Squalene + Oxygen + [Reduced NADPH---hemoprotein reductase] <=> (S)-2,3-Epoxysqualene + [Oxidized NADPH---hemoprotein reductase] + H2O (R02874, EC 1.14.14.17). Catalysed by squalene monooxygenase: 129294931, 129294938, 129298552, 129299396, 129311524, 129286320, 129300227, 129304809, 129304810.
* (S)-2,3-Epoxysqualene <=> Lupeol (R06466, EC 5.4.99.41). Catalysed by lupeol synthase: 129311120.
* (S)-2,3-Epoxysqualene <=> beta-Amyrin (R06469, EC 5.4.99.39). Catalysed by beta-amyrin synthase: 129318106, 129318633, 129295909, 129300100, 129288757, 129289260, 129317423.
* trans,trans-Farnesyl diphosphate => delta-Cadinene. trans,trans-Farnesyl diphosphate <=> delta-Cadinene + Diphosphate (R02311, EC 4.2.3.13). Catalysed by (+)-delta-cadinene synthase: synthase-like, 129317141.
* trans,trans-Farnesyl diphosphate => (-)-Germacrene D. trans,trans-Farnesyl diphosphate <=> (-)-Germacrene D + Diphosphate (R07648, EC 4.2.3.75). Catalysed by (-)-germacrene D synthase: 129317727, 129296640, 129299333, synthase-like, 129286409, 129286410, 129286412, 129300307, 129312473, 129316829, 129317414.
* trans,trans-Farnesyl diphosphate => Nerolidol. trans,trans-Farnesyl diphosphate + H2O <=> Nerolidol + Diphosphate (R08374, EC 4.2.3.48). Catalysed by (3S,6E)-nerolidol synthase: 129306602, 129310448, 129286908, 129304375.
* trans,trans-Farnesyl diphosphate => alpha-Farnesene. trans,trans-Farnesyl diphosphate <=> alpha-Farnesene + Diphosphate (R08696, EC 4.2.3.46). Catalysed by alpha-farnesene synthase: 129315248.
* (2E,6E)-Farnesol => 2-trans,6-trans-Farnesal. (2E,6E)-Farnesol + NAD+ <=> 2-trans,6-trans-Farnesal + NADH + H+ (R10412, EC 1.1.1.354). Catalysed by NAD+-dependent farnesol dehydrogenase: 129295592, 129299085.

## Other genes on the map
* synthase: [EC:4.2.3.75]
